Organism: Spirosoma telluris. Proteins placed by automatic annotation (unreviewed entries).

Sub-pathway: IMP from hypoxanthine
Step 1 of 1: hypoxanthine phosphoribosyltransferase (EC 2.4.2.8). Genes: hpt (HMF3257_24925, A0A327NPC8)
  IMP + diphosphate = hypoxanthine + 5-phospho-alpha-D-ribose 1-diphosphate [RHEA:17973]
  GMP + diphosphate = guanine + 5-phospho-alpha-D-ribose 1-diphosphate [RHEA:25424]

Pathway: IMP biosynthesis via salvage pathway (purine metabolism) in Spirosoma telluris.
